One subsystem of EMBL GEMs Aliterella atlantica CENA595, a genome-scale metabolic model of Aliterella atlantica CENA595: 7 reactions and 9 genes.
The model file names no subsystems; reactions are grouped by the subsystem or pathway that their identifiers have in BiGG, VMH, KEGG or MetaCyc, so a group may be only a fragment of its pathway.

- L-Alanine <=> D-Alanine in the cytosol. Alanine racemase (EC 5.1.1.1), encoded by WP_045052717.1.
- 2-Oxoglutarate + L-Alanine <=> L-Glutamate + Pyruvate in the cytosol. L-alanine transaminase (EC 2.6.1.2), encoded by WP_045055752.1.
- 2-Oxoglutarate + L-Aspartate <=> L-Glutamate + Oxaloacetate in the cytosol. Aspartate transaminase (EC 2.6.1.1), encoded by WP_045054728.1 or WP_045055173.1.
- 4-Phospho-L-aspartate + H+ + Nicotinamide adenine dinucleotide phosphate - reduced => L-Aspartate 4-semialdehyde + Nicotinamide adenine dinucleotide phosphate + Phosphate in the cytosol. Aspartate semialdehyde dehydrogenase  irreversible (EC 1.2.1.11), encoded by WP_045056932.1.
- L-Asparagine + H2O => L-Aspartate + Ammonium in the cytosol. L-asparaginase (EC 3.5.1.38), encoded by WP_045053650.1.
- L-Aspartate + ATP + L-Glutamine + H2O => AMP + L-Asparagine + L-Glutamate + H+ + Diphosphate in the cytosol. Asparagine synthase (glutamine-hydrolysing) (EC 6.3.5.4), encoded by WP_045053177.1 or WP_045055602.1.
- L-Aspartate => Fumarate + Ammonium in the cytosol. L-aspartase (EC 4.3.1.1), encoded by WP_045054166.1.

Genes: WP_045052717.1, WP_045055752.1, WP_045056932.1, WP_045053650.1, WP_045053177.1, WP_045055602.1, WP_045054166.1, WP_045054728.1, WP_045055173.1

Subsystem: Alanine and Aspartate Metabolism